Organism: Setaria viridis
Source: MapMan bin assignment (PLAZA 5.0)

Genes assigned to this bin (3):
- LOC117849858 (cyclin-dependent kinase C-1)
- LOC117862184 (cyclin-dependent kinase C-3)
- LOC140222933 (cyclin-dependent kinase C-2)

MapMan bin: Cell cycle organisation > cell cycle control > cyclin-dependent regulation > cyclin-dependent protein kinase complex > catalytic component CDKC
Identifier: 13.1.1.2.3
Parent bin: Cell cycle organisation > cell cycle control > cyclin-dependent regulation > cyclin-dependent protein kinase complex
